Organism: Abrus precatorius. Proteins placed by automatic annotation (unreviewed entries).

Sub-pathway: L-methionine from S-methyl-5-thio-alpha-D-ribose 1-phosphate
Step 1 of 6: S-methyl-5-thioribose-1-phosphate isomerase (EC 5.3.1.23). Genes: LOC113849020 (A0A8B8JS95)
  5-(methylsulfanyl)-alpha-D-ribose 1-phosphate = 5-(methylsulfanyl)-D-ribulose 1-phosphate [RHEA:19989]
Step 2 of 6: methylthioribulose 1-phosphate dehydratase (EC 4.2.1.109). Genes: LOC113865012 (A0A8B8LJY0)
  5-(methylsulfanyl)-D-ribulose 1-phosphate = 5-methylsulfanyl-2,3-dioxopentyl phosphate + H2O [RHEA:15549]
Step 3 of 6: acireductone synthase (EC 3.1.3.77); methylthioribulose 1-phosphate dehydratase (EC 4.2.1.109). Genes: LOC113853943 (A0A8B8K9M2), LOC113865012 (A0A8B8LFI3)
  5-methylsulfanyl-2,3-dioxopentyl phosphate + H2O = 1,2-dihydroxy-5-(methylsulfanyl)pent-1-en-3-one + phosphate [RHEA:21700]
  5-(methylsulfanyl)-D-ribulose 1-phosphate = 5-methylsulfanyl-2,3-dioxopentyl phosphate + H2O [RHEA:15549]
Step 5 of 6: acireductone dioxygenase (Ni(2+)-requiring) (EC 1.13.11.53); acireductone dioxygenase (Fe(2+)-requiring) (EC 1.13.11.54). Genes: LOC113871000 (A0A8B8M637), LOC113871332 (A0A8B8M8S4)
  1,2-dihydroxy-5-(methylsulfanyl)pent-1-en-3-one + O2 = 3-(methylsulfanyl)propanoate + CO + formate + 2 H(+) [RHEA:14161]
  1,2-dihydroxy-5-(methylsulfanyl)pent-1-en-3-one + O2 = 4-methylsulfanyl-2-oxobutanoate + formate + 2 H(+) [RHEA:24504]
Step 5 of 6: acireductone dioxygenase (Fe(2+)-requiring) (EC 1.13.11.54); acireductone dioxygenase (Ni(2+)-requiring) (EC 1.13.11.53). Genes: LOC113871332 (A0A8B8M836)
  1,2-dihydroxy-5-(methylsulfanyl)pent-1-en-3-one + O2 = 4-methylsulfanyl-2-oxobutanoate + formate + 2 H(+) [RHEA:24504]
  1,2-dihydroxy-5-(methylsulfanyl)pent-1-en-3-one + O2 = 3-(methylsulfanyl)propanoate + CO + formate + 2 H(+) [RHEA:14161]

Pathway: L-methionine biosynthesis via salvage pathway (amino-acid biosynthesis) in Abrus precatorius.
